# Peptidoglycan biosynthesis - Thermoleptolyngbya sichuanensis
KEGG pathway theu00550
Organism: Thermoleptolyngbya sichuanensis (Prokaryotes > Bacteria > Cyanobacteriota > Thermoleptolyngbya)
The steps and any description are KEGG's general ones. This genome's genes are matched to them by orthology.
Class: Metabolism > Glycan biosynthesis and metabolism

Peptidoglycan is a macromolecule made of long aminosugar strands cross-linked by short peptides. It forms the cell wall in bacteria surrounding the cytoplasmic membrane. The glycan strands are typically comprised of repeating N-acetylglucosamine (GlcNAc) and N-acetylmuramic acid (MurNAc) disaccharides. Each MurNAc is linked to a peptide of three to five amino acid residues. Disaccharide subunits are first assembled on the cytoplasmic side of the bacterial membrane on a polyisoprenoid anchor (lipid I and II). Polymerization of disaccharide subunits by transglycosylases and cross-linking of glycan strands by transpeptidases occur on the other side of the membrane. Bacterial cell wall biosynthesis inhibitors form a major class of antibiotics.

## Reactions
* UDP-N-acetyl-alpha-D-glucosamine => UDP-N-acetyl-3-(1-carboxyvinyl)-D-glucosamine. Phosphoenolpyruvate + UDP-N-acetyl-alpha-D-glucosamine <=> UDP-N-acetyl-3-(1-carboxyvinyl)-D-glucosamine + Orthophosphate (R00660, EC 2.5.1.7). Catalysed by UDP-N-acetylglucosamine 1-carboxyvinyltransferase: murA (HPC62_07650).
* UDP-N-acetyl-3-(1-carboxyvinyl)-D-glucosamine => UDP-N-acetylmuramate. UDP-N-acetylmuramate + NAD+ <=> UDP-N-acetyl-3-(1-carboxyvinyl)-D-glucosamine + NADH + H+ (R03191, EC 1.3.1.98). Catalysed by UDP-N-acetylmuramate dehydrogenase: murB (HPC62_03975).
* UDP-N-acetylmuramate => UDP-N-acetylmuramoyl-L-alanine. ATP + UDP-N-acetylmuramate + L-Alanine <=> ADP + Orthophosphate + UDP-N-acetylmuramoyl-L-alanine (R03193, EC 6.3.2.8). Catalysed by UDP-N-acetylmuramate--alanine ligase: HPC62_03970.
* UDP-N-acetylmuramoyl-L-alanine => UDP-N-acetylmuramoyl-L-alanyl-D-glutamate. ATP + UDP-N-acetylmuramoyl-L-alanine + D-Glutamate <=> ADP + Orthophosphate + UDP-N-acetylmuramoyl-L-alanyl-D-glutamate (R02783, EC 6.3.2.9). Catalysed by UDP-N-acetylmuramoylalanine--D-glutamate ligase: HPC62_00885.
* UDP-N-acetylmuramoyl-L-alanyl-gamma-D-glutamyl-L-lysine + D-Alanyl-D-alanine => UDPMurNAc(oyl-L-Ala-D-gamma-Glu-L-Lys-D-Ala-D-Ala). ATP + UDP-N-acetylmuramoyl-L-alanyl-gamma-D-glutamyl-L-lysine + D-Alanyl-D-alanine <=> ADP + Orthophosphate + UDPMurNAc(oyl-L-Ala-D-gamma-Glu-L-Lys-D-Ala-D-Ala) (R04573, EC 6.3.2.10). Catalysed by UDP-N-acetylmuramoyl-tripeptide--D-alanyl-D-alanine ligase: HPC62_01800.
* UDPMurNAc(oyl-L-Ala-D-gamma-Glu-L-Lys-D-Ala-D-Ala) + di-trans,poly-cis-Undecaprenyl phosphate => MurAc(oyl-L-Ala-D-gamma-Glu-L-Lys-D-Ala-D-Ala)-diphospho-undecaprenol. UDPMurNAc(oyl-L-Ala-D-gamma-Glu-L-Lys-D-Ala-D-Ala) + di-trans,poly-cis-Undecaprenyl phosphate <=> UMP + MurAc(oyl-L-Ala-D-gamma-Glu-L-Lys-D-Ala-D-Ala)-diphospho-undecaprenol (R05629, EC 2.7.8.13). Catalysed by phospho-N-acetylmuramoyl-pentapeptide-transferase: HPC62_19395.
* MurAc(oyl-L-Ala-D-gamma-Glu-L-Lys-D-Ala-D-Ala)-diphospho-undecaprenol => Undecaprenyl-diphospho-N-acetylmuramoyl-(N-acetylglucosamine)-L-alanyl-gamma-D-glutamyl-L-lysyl-D-alanyl-D-alanine. MurAc(oyl-L-Ala-D-gamma-Glu-L-Lys-D-Ala-D-Ala)-diphospho-undecaprenol + UDP-N-acetyl-alpha-D-glucosamine <=> Undecaprenyl-diphospho-N-acetylmuramoyl-(N-acetylglucosamine)-L-alanyl-gamma-D-glutamyl-L-lysyl-D-alanyl-D-alanine + UDP (R05662, EC 2.4.1.227). Catalysed by UDP-N-acetylglucosamine--N-acetylmuramyl-(pentapeptide) pyrophosphoryl-undecaprenol N-acetylglucosamine transferase: murG (HPC62_01780).
* UDP-N-acetylmuramoyl-L-alanyl-D-glutamate => UDP-N-acetylmuramoyl-L-alanyl-gamma-D-glutamyl-meso-2,6-diaminopimelate. ATP + UDP-N-acetylmuramoyl-L-alanyl-D-glutamate + meso-2,6-Diaminoheptanedioate <=> ADP + Orthophosphate + UDP-N-acetylmuramoyl-L-alanyl-gamma-D-glutamyl-meso-2,6-diaminopimelate (R02788, EC 6.3.2.13). Catalysed by UDP-N-acetylmuramoyl-L-alanyl-D-glutamate--2,6-diaminopimelate ligase: HPC62_20140.
* UDP-N-acetylmuramoyl-L-alanyl-gamma-D-glutamyl-meso-2,6-diaminopimelate + D-Alanyl-D-alanine => UDP-N-acetylmuramoyl-L-alanyl-D-glutamyl-6-carboxy-L-lysyl-D-alanyl-D-alanine. ATP + UDP-N-acetylmuramoyl-L-alanyl-gamma-D-glutamyl-meso-2,6-diaminopimelate + D-Alanyl-D-alanine <=> ADP + Orthophosphate + UDP-N-acetylmuramoyl-L-alanyl-D-glutamyl-6-carboxy-L-lysyl-D-alanyl-D-alanine (R04617, EC 6.3.2.10). Catalysed by UDP-N-acetylmuramoyl-tripeptide--D-alanyl-D-alanine ligase: HPC62_01800.
* UDP-N-acetylmuramoyl-L-alanyl-D-glutamyl-6-carboxy-L-lysyl-D-alanyl-D-alanine + di-trans,poly-cis-Undecaprenyl phosphate => Undecaprenyl-diphospho-N-acetylmuramoyl-L-alanyl-D-glutamyl-meso-2,6-diaminopimeloyl-D-alanyl-D-alanine. UDP-N-acetylmuramoyl-L-alanyl-D-glutamyl-6-carboxy-L-lysyl-D-alanyl-D-alanine + di-trans,poly-cis-Undecaprenyl phosphate <=> UMP + Undecaprenyl-diphospho-N-acetylmuramoyl-L-alanyl-D-glutamyl-meso-2,6-diaminopimeloyl-D-alanyl-D-alanine (R05630, EC 2.7.8.13). Catalysed by phospho-N-acetylmuramoyl-pentapeptide-transferase: HPC62_19395.
* Undecaprenyl-diphospho-N-acetylmuramoyl-L-alanyl-D-glutamyl-meso-2,6-diaminopimeloyl-D-alanyl-D-alanine => Undecaprenyl-diphospho-N-acetylmuramoyl-(N-acetylglucosamine)-L-alanyl-D-glutamyl-meso-2,6-diaminopimeloyl-D-alanyl-D-alanine. Undecaprenyl-diphospho-N-acetylmuramoyl-L-alanyl-D-glutamyl-meso-2,6-diaminopimeloyl-D-alanyl-D-alanine + UDP-N-acetyl-alpha-D-glucosamine <=> Undecaprenyl-diphospho-N-acetylmuramoyl-(N-acetylglucosamine)-L-alanyl-D-glutamyl-meso-2,6-diaminopimeloyl-D-alanyl-D-alanine + UDP (R05032, EC 2.4.1.227). Catalysed by UDP-N-acetylglucosamine--N-acetylmuramyl-(pentapeptide) pyrophosphoryl-undecaprenol N-acetylglucosamine transferase: murG.
* UDP-N-acetyl-3-(1-carboxyvinyl)-D-glucosamine => UDP-N-acetylmuramate. UDP-N-acetylmuramate + NADP+ <=> UDP-N-acetyl-3-(1-carboxyvinyl)-D-glucosamine + NADPH + H+ (R03192, EC 1.3.1.98). Catalysed by UDP-N-acetylmuramate dehydrogenase: murB.
* D-Alanine <=> D-Alanyl-D-alanine. ATP + 2 D-Alanine <=> ADP + Orthophosphate + D-Alanyl-D-alanine (R01150, EC 6.3.2.4). Catalysed by D-alanine-D-alanine ligase: HPC62_17375.
* trans,trans-Farnesyl diphosphate => di-trans,poly-cis-Undecaprenyl diphosphate. trans,trans-Farnesyl diphosphate + 8 Isopentenyl diphosphate <=> di-trans,poly-cis-Undecaprenyl diphosphate + 8 Diphosphate (R06447, EC 2.5.1.31). Catalysed by undecaprenyl diphosphate synthase: HPC62_10430.
* di-trans,poly-cis-Undecaprenyl diphosphate => di-trans,poly-cis-Undecaprenyl phosphate. di-trans,poly-cis-Undecaprenyl diphosphate + H2O <=> di-trans,poly-cis-Undecaprenyl phosphate + Orthophosphate (R05627, EC 3.6.1.27). Catalysed by undecaprenyl-diphosphatase: HPC62_12980.

## Other genes on the map
* HPC62_04960: penicillin-binding protein 1A [K05366; EC 2.4.99.28, 3.4.16.4]
* HPC62_10055: PBP1A family penicillin-binding protein [K05366; EC 2.4.99.28, 3.4.16.4]
* HPC62_15100: FtsW/RodA/SpoVE family cell cycle protein [K03588; EC 2.4.99.28]
* rodA (HPC62_05295): rod shape-determining protein RodA [K05837; EC 2.4.99.28]
* mrdA (HPC62_04220): penicillin-binding protein 2 [K05515; EC 3.4.16.4]
* mrdA (HPC62_05775): penicillin-binding protein 2 [K05515; EC 3.4.16.4]
* HPC62_06990: penicillin-binding protein 2 [K03587; EC 3.4.16.4]
* dacB (HPC62_03430): D-alanyl-D-alanine carboxypeptidase/D-alanyl-D-alanine-endopeptidase [K07259; EC 3.4.16.4, 3.4.21.-]
* HPC62_11930: M15 family metallopeptidase [K07260; EC 3.4.17.14]
* HPC62_17165: D-alanyl-D-alanine carboxypeptidase family protein [K07260; EC 3.4.17.14]
